Organism: Dichelobacter nodosus VCS1703A. Proteins placed by automatic annotation (unreviewed entries).

Sub-pathway: UMP from uracil
Step 1 of 1: uracil phosphoribosyltransferase (EC 2.4.2.9). Genes: upp (DNO_0586, A5EVG4)
  UMP + diphosphate = 5-phospho-alpha-D-ribose 1-diphosphate + uracil [RHEA:13017]

Pathway: UMP biosynthesis via salvage pathway (pyrimidine metabolism) in Dichelobacter nodosus VCS1703A.
